A KEGG organism pathway
Organism: Bradyrhizobium betae (Prokaryotes > Bacteria > Alphaproteobacteria > Bradyrhizobium)
Genes are placed on KEGG's reference pathway by orthology. The organism may not use every step.

[Reaction sequence 1]
Step 1: Uroporphyrinogen III => Precorrin 2. 2 S-Adenosyl-L-methionine + Uroporphyrinogen III <=> 2 S-Adenosyl-L-homocysteine + Precorrin 2 (R03194, EC 2.1.1.107). Catalysed by uroporphyrin-III C-methyltransferase / precorrin-2 dehydrogenase / sirohydrochlorin ferrochelatase: cobA (F8237_20115); uroporphyrin-III C-methyltransferase: cobA (F8237_03785).
Step 2: Precorrin 2 => Precorrin 3A. S-Adenosyl-L-methionine + Precorrin 2 <=> S-Adenosyl-L-homocysteine + Precorrin 3A + H+ (R03948, EC 2.1.1.130). Catalysed by precorrin-2/cobalt-factor-2 C20-methyltransferase: F8237_03820.
Step 3: Precorrin 3A => Precorrin 3B. Precorrin 3A + Oxygen + NADH + H+ <=> Precorrin 3B + NAD+ + H2O (R05217, EC 1.14.13.83). Catalysed by precorrin-3B synthase: cobG (F8237_03830).
Step 4: Precorrin 3B => Precorrin 4. S-Adenosyl-L-methionine + Precorrin 3B <=> S-Adenosyl-L-homocysteine + Precorrin 4 (R05180, EC 2.1.1.131). Catalysed by precorrin-3B C17-methyltransferase / cobalt-factor III methyltransferase: cobJ (F8237_03815).
Step 5: Precorrin 4 => Precorrin 5. S-Adenosyl-L-methionine + Precorrin 4 <=> S-Adenosyl-L-homocysteine + Precorrin 5 (R05181, EC 2.1.1.133). Catalysed by precorrin-4/cobalt-precorrin-4 C11-methyltransferase: cobM (F8237_03795).
Step 6: Precorrin 5 => Precorrin 6X. Precorrin 6X + Acetate + S-Adenosyl-L-homocysteine <=> Precorrin 5 + S-Adenosyl-L-methionine + H2O (R05219, EC 2.1.1.152). Catalysed by precorrin-6A synthase: cobF (F8237_03775).
Step 7: Precorrin 6X => Precorrin 6Y. Precorrin 6Y + NADP+ <=> Precorrin 6X + NADPH + H+ (R05150, EC 1.3.1.54). Catalysed by precorrin-6A/cobalt-precorrin-6A reductase: F8237_03810.
Step 8: Precorrin 6Y => Precorrin 8X. 2 S-Adenosyl-L-methionine + Precorrin 6Y <=> 2 S-Adenosyl-L-homocysteine + Precorrin 8X + CO2 (R05149, EC 2.1.1.132). Catalysed by precorrin-6B C5,15-methyltransferase / cobalt-precorrin-6B C5,C15-methyltransferase: cbiE (F8237_03805).
Step 9: Precorrin 8X <=> Hydrogenobyrinate (R05177, EC 5.4.99.61). Catalysed by precorrin-8X/cobalt-precorrin-8 methylmutase: F8237_03825.
Step 10: Hydrogenobyrinate => Hydrogenobyrinate a,c diamide. Hydrogenobyrinate + 2 L-Glutamine + 2 ATP + 2 H2O <=> Hydrogenobyrinate a,c diamide + 2 Orthophosphate + 2 L-Glutamate + 2 ADP (R05224, EC 6.3.5.9). Catalysed by cobyrinic acid a,c-diamide synthase: F8237_03790.
Step 11: Hydrogenobyrinate a,c diamide => Cob(II)yrinate a,c diamide. Hydrogenobyrinate a,c diamide + Cobalt ion + ATP + H2O <=> Cob(II)yrinate a,c diamide + Orthophosphate + ADP + H+ (R05227, EC 6.6.1.2). Catalysed by cobaltochelatase CobN: cobN (F8237_03835); cobaltochelatase CobS: cobS (F8237_17385); cobaltochelatase CobT: cobT (F8237_17390).

[Reaction sequence 2]
Step 1: Cob(II)yrinate a,c diamide => Adenosyl cobyrinate a,c diamide. 2 ATP + 2 Cob(II)yrinate a,c diamide + [Reduced NADPH---hemoprotein reductase] <=> 2 Triphosphate + 2 Adenosyl cobyrinate a,c diamide + [Oxidized NADPH---hemoprotein reductase] (R12184, EC 2.5.1.17). Catalysed by cob(I)alamin adenosyltransferase: F8237_11455; cob(I)alamin adenosyltransferase: cobO (F8237_03850).
Step 2: Adenosyl cobyrinate a,c diamide => Adenosyl cobyrinate hexaamide. Adenosyl cobyrinate a,c diamide + 4 L-Glutamine + 4 ATP + 4 H2O <=> Adenosyl cobyrinate hexaamide + 4 L-Glutamate + 4 Orthophosphate + 4 ADP (R05225, EC 6.3.5.10). Catalysed by adenosylcobyric acid synthase: F8237_03855.
Step 3: Adenosyl cobyrinate hexaamide => Adenosyl cobinamide. ATP + Adenosyl cobyrinate hexaamide + (R)-1-Aminopropan-2-ol <=> ADP + Orthophosphate + Adenosyl cobinamide (R07302, EC 6.3.1.10). Catalysed by cobalamin biosynthesis protein CobC: F8237_03860; adenosylcobinamide-phosphate synthase: cobD (F8237_03865).
Step 4: Adenosyl cobinamide => Adenosyl cobinamide phosphate. Adenosyl cobinamide + ATP <=> Adenosyl cobinamide phosphate + ADP (R05221, EC 2.7.1.156). Catalysed by adenosylcobinamide kinase / adenosylcobinamide-phosphate guanylyltransferase: cobU (F8237_03870). Alternatively: Adenosyl cobinamide + GTP <=> Adenosyl cobinamide phosphate + GDP (R06558, EC 2.7.1.156). Catalysed by adenosylcobinamide kinase / adenosylcobinamide-phosphate guanylyltransferase: cobU.
  Alternative to steps 3-4: Adenosyl cobyrinate hexaamide => Adenosyl cobinamide phosphate. Adenosyl cobyrinate hexaamide + D-1-Aminopropan-2-ol O-phosphate + ATP <=> Adenosyl cobinamide phosphate + ADP + Orthophosphate (R06529, EC 6.3.1.10). Catalysed by cobalamin biosynthesis protein CobC: F8237_03860; adenosylcobinamide-phosphate synthase: cobD.
Step 5: Adenosyl cobinamide phosphate => Adenosine-GDP-cobinamide. Adenosyl cobinamide phosphate + GTP <=> Adenosine-GDP-cobinamide + Diphosphate (R05222, EC 2.7.7.62). Catalysed by adenosylcobinamide kinase / adenosylcobinamide-phosphate guanylyltransferase: cobU.
Step 6: New starting compound: Dimethylbenzimidazole => N1-(5-Phospho-alpha-D-ribosyl)-5,6-dimethylbenzimidazole. Nicotinate D-ribonucleotide + Dimethylbenzimidazole <=> Nicotinate + N1-(5-Phospho-alpha-D-ribosyl)-5,6-dimethylbenzimidazole + H+ (R04148, EC 2.4.2.21). Catalysed by nicotinate-nucleotide--dimethylbenzimidazole phosphoribosyltransferase: cobT (F8237_03770).
Step 7: N1-(5-Phospho-alpha-D-ribosyl)-5,6-dimethylbenzimidazole => alpha-Ribazole. N1-(5-Phospho-alpha-D-ribosyl)-5,6-dimethylbenzimidazole + H2O <=> alpha-Ribazole + Orthophosphate (R04594, EC 3.1.3.73). Catalysed by alpha-ribazole phosphatase: F8237_03765, F8237_29245.
Step 8: Adenosine-GDP-cobinamide + alpha-Ribazole => Cobamide coenzyme. Cobamide coenzyme + GMP <=> Adenosine-GDP-cobinamide + alpha-Ribazole (R05223, EC 2.7.8.26). Catalysed by adenosylcobinamide-GDP ribazoletransferase: cobS (F8237_03875).

[Reaction sequence 3 (genes listed for only part of it)]
Step 1: Uroporphyrinogen III => Precorrin 2. Reaction R03194 (cobA), as in step 1 of reaction sequence 1.
Step 2: Precorrin 2 => Sirohydrochlorin. Precorrin 2 + NAD+ <=> Sirohydrochlorin + NADH + H+ (R03947, EC 1.3.1.76). Catalysed by uroporphyrin-III C-methyltransferase / precorrin-2 dehydrogenase / sirohydrochlorin ferrochelatase: cobA.
Step 3: Sirohydrochlorin => Cobalt-sirohydrochlorin. Reaction R05807. No gene is listed for this step.
Step 4: Cobalt-sirohydrochlorin => Cobalt-factor III. Cobalt-sirohydrochlorin + S-Adenosyl-L-methionine <=> Cobalt-factor III + S-Adenosyl-L-homocysteine (R05808, EC 2.1.1.151). Catalysed by precorrin-2/cobalt-factor-2 C20-methyltransferase: F8237_03820.
Step 5: Cobalt-factor III => Cobalt-precorrin 4. S-Adenosyl-L-methionine + Cobalt-factor III + Reduced acceptor <=> S-Adenosyl-L-homocysteine + Cobalt-precorrin 4 + Acceptor (R11580, EC 2.1.1.272). Catalysed by precorrin-3B C17-methyltransferase / cobalt-factor III methyltransferase: cobJ.
Step 6: Cobalt-precorrin 4 => Cobalt-precorrin 5A. Cobalt-precorrin 4 + S-Adenosyl-L-methionine <=> Cobalt-precorrin 5A + S-Adenosyl-L-homocysteine (R05810, EC 2.1.1.271). Catalysed by precorrin-4/cobalt-precorrin-4 C11-methyltransferase: cobM.
Step 7: Cobalt-precorrin 5A => Cobalt-precorrin 5B. Cobalt-precorrin 5A + H2O <=> Cobalt-precorrin 5B + Acetaldehyde (R07772, EC 3.7.1.12). Catalysed by cobalt-precorrin 5A hydrolase: F8237_03800.
Step 8: Cobalt-precorrin 5B => Cobalt-precorrin 6. Reaction R07773. No gene is listed for this step.
Step 9: Cobalt-precorrin 6 => Cobalt-dihydro-precorrin 6. Cobalt-precorrin 6 + NADH + H+ <=> Cobalt-dihydro-precorrin 6 + NAD+ (R05812, EC 1.3.1.106). Catalysed by precorrin-6A/cobalt-precorrin-6A reductase: F8237_03810.
Step 10: Cobalt-dihydro-precorrin 6 => Cobalt-precorrin 7. Cobalt-dihydro-precorrin 6 + S-Adenosyl-L-methionine <=> Cobalt-precorrin 7 + S-Adenosyl-L-homocysteine + CO2 (R07774, EC 2.1.1.196). Catalysed by precorrin-6B C5,15-methyltransferase / cobalt-precorrin-6B C5,C15-methyltransferase: cbiE.
Step 11: Cobalt-precorrin 7 => Cobalt-precorrin 8. Cobalt-precorrin 7 + S-Adenosyl-L-methionine <=> Cobalt-precorrin 8 + S-Adenosyl-L-homocysteine (R07775, EC 2.1.1.289). Catalysed by precorrin-6B C5,15-methyltransferase / cobalt-precorrin-6B C5,C15-methyltransferase: cbiE.
Step 12: Cobalt-precorrin 8 <=> Cobyrinate (R05814, EC 5.4.99.60). Catalysed by precorrin-8X/cobalt-precorrin-8 methylmutase: F8237_03825.
Step 13: Cobyrinate => Cob(II)yrinate a,c diamide. Cobyrinate + 2 L-Glutamine + 2 ATP + 2 H2O <=> Cob(II)yrinate a,c diamide + 2 L-Glutamate + 2 ADP + 2 Orthophosphate (R05815, EC 6.3.5.11). Catalysed by cobyrinic acid a,c-diamide synthase: F8237_03790.

[Reaction sequence 4 (genes listed for only part of it)]
Step 1: L-Glutamate => L-Glutamyl-tRNA(Glu). tRNA(Glu) + L-Glutamate + ATP <=> L-Glutamyl-tRNA(Glu) + Diphosphate + AMP (R05578, EC 6.1.1.17). Catalysed by glutamyl-tRNA synthetase: F8237_31520.
Step 2: L-Glutamyl-tRNA(Glu) => (S)-4-Amino-5-oxopentanoate. Reaction R04109. No gene is listed for this step.
Step 3: (S)-4-Amino-5-oxopentanoate => 5-Aminolevulinate. 5-Aminolevulinate <=> (S)-4-Amino-5-oxopentanoate (R02272, EC 5.4.3.8). Catalysed by glutamate-1-semialdehyde 2,1-aminomutase: F8237_06240, F8237_23555.
Step 4: 5-Aminolevulinate => Porphobilinogen. 2 5-Aminolevulinate <=> Porphobilinogen + 2 H2O (R00036, EC 4.2.1.24). Catalysed by porphobilinogen synthase: hemB (F8237_30680).
Step 5: Porphobilinogen => Hydroxymethylbilane. 4 Porphobilinogen + H2O <=> Hydroxymethylbilane + 4 Ammonia (R00084, EC 2.5.1.61). Catalysed by hydroxymethylbilane synthase: hemC (F8237_07925), hemC (F8237_24605).
Step 6: Hydroxymethylbilane => Uroporphyrinogen III. Hydroxymethylbilane <=> Uroporphyrinogen III + H2O (R03165, EC 4.2.1.75). Catalysed by uroporphyrinogen-III synthase: F8237_15770, F8237_26510.
Step 7: Uroporphyrinogen III => Coproporphyrinogen III. Uroporphyrinogen III <=> Coproporphyrinogen III + 4 CO2 (R03197, EC 4.1.1.37). Catalysed by uroporphyrinogen decarboxylase: F8237_07915, F8237_24620.
Step 8: Coproporphyrinogen III => Protoporphyrinogen IX. Coproporphyrinogen III + Oxygen <=> Protoporphyrinogen IX + 2 CO2 + 2 H2O (R03220, EC 1.3.3.3). Catalysed by coproporphyrinogen III oxidase: hemF (F8237_07480), hemF (F8237_24645). Alternatively: Coproporphyrinogen III + 2 S-Adenosyl-L-methionine <=> Protoporphyrinogen IX + 2 CO2 + 2 L-Methionine + 2 5'-Deoxyadenosine (R06895, EC 1.3.98.3). Catalysed by oxygen-independent coproporphyrinogen III oxidase: hemN (F8237_21035).
Step 9: Protoporphyrinogen IX => Protoporphyrin. Protoporphyrinogen IX + 3 Acceptor <=> Protoporphyrin + 3 Reduced acceptor (R12605, EC 1.3.99.-). Catalysed by protoporphyrinogen IX oxidase: hemJ (F8237_15440).
Step 10: Protoporphyrin => Heme. Protoporphyrin + Fe2+ <=> Heme + 2 H+ (R00310, EC 4.98.1.1). Catalysed by protoporphyrin/coproporphyrin ferrochelatase: F8237_10935.

[Further reactions]
  Coproporphyrin III => Fe-coproporphyrin III. Fe-coproporphyrin III + 2 H+ <=> Coproporphyrin III + Fe2+ (R11329, EC 4.99.1.9). Catalysed by protoporphyrin/coproporphyrin ferrochelatase: F8237_10935.
  Glycine => 5-Aminolevulinate. Succinyl-CoA + Glycine <=> 5-Aminolevulinate + CoA + CO2 (R00830, EC 2.3.1.37). Catalysed by 5-aminolevulinate synthase: hemA (F8237_19010), hemA (F8237_24835).
  Sirohydrochlorin => Siroheme. Siroheme + 2 H+ <=> Fe2+ + Sirohydrochlorin (R02864, EC 4.99.1.4). Catalysed by uroporphyrin-III C-methyltransferase / precorrin-2 dehydrogenase / sirohydrochlorin ferrochelatase: cobA.
  Cob(II)yrinate a,c diamide => Cob(I)yrinate a,c diamide. 2 Cob(II)yrinate a,c diamide + Reduced FMN <=> 2 Cob(I)yrinate a,c diamide + FMN + 2 H+ (R05218, EC 1.16.8.-). Catalysed by cob(II)yrinic acid a,c-diamide reductase: F8237_09250.
  Cob(I)yrinate a,c diamide => Adenosyl cobyrinate a,c diamide. Cob(I)yrinate a,c diamide + ATP <=> Adenosyl cobyrinate a,c diamide + Triphosphate (R05220, EC 2.5.1.17). Catalysed by cob(I)alamin adenosyltransferase: F8237_11455; cob(I)alamin adenosyltransferase: cobO.
  Uroporphyrinogen I => Coproporphyrinogen I. Uroporphyrinogen I <=> Coproporphyrinogen I + 4 CO2 (R04972, EC 4.1.1.37). Catalysed by uroporphyrinogen decarboxylase: F8237_07915, F8237_24620.
  Protoporphyrin => Magnesium protoporphyrin. ATP + Protoporphyrin + Magnesium cation + H2O <=> ADP + Orthophosphate + Magnesium protoporphyrin + 2 H+ (R03877, EC 6.6.1.1). Catalysed by magnesium chelatase subunit D: F8237_24615; magnesium chelatase subunit I: bchI (F8237_24610).
  Magnesium protoporphyrin => Magnesium protoporphyrin monomethyl ester. S-Adenosyl-L-methionine + Magnesium protoporphyrin <=> S-Adenosyl-L-homocysteine + Magnesium protoporphyrin monomethyl ester (R04237, EC 2.1.1.11). Catalysed by magnesium-protoporphyrin O-methyltransferase: F8237_24795.
  Magnesium protoporphyrin monomethyl ester => 13(1)-Hydroxy-magnesium-protoporphyrin IX 13-monomethyl ester. Magnesium protoporphyrin monomethyl ester + NADPH + H+ + Oxygen <=> 13(1)-Hydroxy-magnesium-protoporphyrin IX 13-monomethyl ester + NADP+ + H2O (R06265, EC 1.14.13.81). Catalysed by magnesium-protoporphyrin IX monomethyl ester (oxidative) cyclase: acsF (F8237_24825).
  13(1)-Hydroxy-magnesium-protoporphyrin IX 13-monomethyl ester => 13(1)-Oxo-magnesium-protoporphyrin IX 13-monomethyl ester. 13(1)-Hydroxy-magnesium-protoporphyrin IX 13-monomethyl ester + NADPH + H+ + Oxygen <=> 13(1)-Oxo-magnesium-protoporphyrin IX 13-monomethyl ester + NADP+ + 2 H2O (R06266, EC 1.14.13.81). Catalysed by magnesium-protoporphyrin IX monomethyl ester (oxidative) cyclase: acsF.
  13(1)-Oxo-magnesium-protoporphyrin IX 13-monomethyl ester => Divinylprotochlorophyllide. 13(1)-Oxo-magnesium-protoporphyrin IX 13-monomethyl ester + NADPH + H+ + Oxygen <=> Divinylprotochlorophyllide + NADP+ + 2 H2O (R06267, EC 1.14.13.81). Catalysed by magnesium-protoporphyrin IX monomethyl ester (oxidative) cyclase: acsF.
  Chlorophyllide => Chlorophyll a. Chlorophyllide + Phytyl diphosphate <=> Chlorophyll a + Diphosphate (R06284, EC 2.5.1.62). Catalysed by chlorophyll/bacteriochlorophyll a synthase: chlG (F8237_24720).
  Chlorophyllide => 3-Vinylbacteriochlorophyllide a. Chlorophyllide + 2 Reduced ferredoxin + ATP + H2O + 2 H+ <=> 3-Vinylbacteriochlorophyllide a + 2 Oxidized ferredoxin + ADP + Orthophosphate (R09053, EC 1.3.7.15). Catalysed by 3,8-divinyl chlorophyllide a/chlorophyllide a reductase subunit X: F8237_24675; 3,8-divinyl chlorophyllide a/chlorophyllide a reductase subunit Y: bchY (F8237_24680); 3,8-divinyl chlorophyllide a/chlorophyllide a reductase subunit Z: bchZ (F8237_24685).
  3-Vinylbacteriochlorophyllide a => 3-Hydroxyethylbacteriochlorophyllide a. 3-Vinylbacteriochlorophyllide a + H2O <=> 3-Hydroxyethylbacteriochlorophyllide a (R09054, EC 4.2.1.165). Catalysed by 3-vinyl bacteriochlorophyllide hydratase: bchF (F8237_24770).
  3-Hydroxyethylbacteriochlorophyllide a => Bacteriochlorophyllide a. 3-Hydroxyethylbacteriochlorophyllide a + NAD+ <=> Bacteriochlorophyllide a + NADH + H+ (R09055, EC 1.1.1.396). Catalysed by bacteriochlorophyllide a dehydrogenase: bchC (F8237_24670).
  Bacteriochlorophyllide b => Geranylgeranyl bacteriochlorophyllide b. Bacteriochlorophyllide b + Geranylgeranyl diphosphate <=> Geranylgeranyl bacteriochlorophyllide b + Diphosphate (R11517, EC 2.5.1.133). Catalysed by chlorophyll/bacteriochlorophyll a synthase: chlG.
  Geranylgeranyl bacteriochlorophyllide b => Bacteriochlorophyll b. Geranylgeranyl bacteriochlorophyllide b + 3 NADPH + 3 H+ <=> Bacteriochlorophyll b + 3 NADP+ (R11518, EC 1.3.1.111). Catalysed by geranylgeranyl diphosphate/geranylgeranyl-bacteriochlorophyllide a reductase: F8237_24730.
  Bacteriochlorophyllide a => Geranylgeranyl bacteriochlorophyllide a. Geranylgeranyl diphosphate + Bacteriochlorophyllide a <=> Geranylgeranyl bacteriochlorophyllide a + Diphosphate (R11514, EC 2.5.1.133). Catalysed by chlorophyll/bacteriochlorophyll a synthase: chlG.
  Geranylgeranyl bacteriochlorophyllide a => Bacteriochlorophyll a. Bacteriochlorophyll a + 3 NADP+ <=> Geranylgeranyl bacteriochlorophyllide a + 3 NADPH + 3 H+ (R11226, EC 1.3.1.111). Catalysed by geranylgeranyl diphosphate/geranylgeranyl-bacteriochlorophyllide a reductase: F8237_24730.
  Chlorophyllide => 3-Hydroxyethylchlorophyllide a. Chlorophyllide + H2O <=> 3-Hydroxyethylchlorophyllide a (R09059, EC 4.2.1.165). Catalysed by 3-vinyl bacteriochlorophyllide hydratase: bchF.
  3-Hydroxyethylchlorophyllide a => 3-Hydroxyethylbacteriochlorophyllide a. 3-Hydroxyethylchlorophyllide a + 2 Reduced ferredoxin + ATP + H2O + 2 H+ <=> 3-Hydroxyethylbacteriochlorophyllide a + 2 Oxidized ferredoxin + ADP + Orthophosphate (R09060, EC 1.3.7.15). Catalysed by 3,8-divinyl chlorophyllide a/chlorophyllide a reductase subunit X: F8237_24675; 3,8-divinyl chlorophyllide a/chlorophyllide a reductase subunit Y: bchY; 3,8-divinyl chlorophyllide a/chlorophyllide a reductase subunit Z: bchZ.
  Chlorophyllide b => Chlorophyll b. Chlorophyllide b + Phytyl diphosphate <=> Chlorophyll b + Diphosphate (R09067, EC 2.5.1.62). Catalysed by chlorophyll/bacteriochlorophyll a synthase: chlG.
  Protochlorophyllide => Chlorophyllide. Chlorophyllide + Oxidized ferredoxin + 2 ADP + 2 Orthophosphate <=> Protochlorophyllide + Reduced ferredoxin + 2 ATP + 2 H2O (R06282, EC 1.3.7.7). Catalysed by light-independent protochlorophyllide reductase subunit L: F8237_24790; light-independent protochlorophyllide reductase subunit N: F8237_24775; light-independent protochlorophyllide reductase subunit B: F8237_24780.
  Fe2+ => Fe3+. Oxygen + 4 Fe2+ + 4 H+ <=> 4 Fe3+ + 2 H2O (R00078, EC 1.16.3.1). Catalysed by bacterioferritin: bfr (F8237_23285).
  Heme => Heme O. Heme + H2O + trans,trans-Farnesyl diphosphate <=> Heme O + Diphosphate (R07411, EC 2.5.1.141). Catalysed by heme o synthase: F8237_18885.
  Heme O => Heme A. Heme O + H2O + 2 Acceptor <=> Heme A + 2 Reduced acceptor (R07412, EC 1.17.99.9). Catalysed by heme a synthase: F8237_30910.
  Heme => Biliverdin + Fe2+. Heme + 6 Reduced ferredoxin + 3 Oxygen + 6 H+ <=> Biliverdin + Fe2+ + CO + 6 Oxidized ferredoxin + 3 H2O (R11579, EC 1.14.15.20). Catalysed by heme oxygenase (biliverdin-producing, ferredoxin): F8237_24760.
  Heme => Biliverdin-IX-delta + Fe2+. Heme + 3 Reduced acceptor + 3 Oxygen <=> Biliverdin-IX-delta + CO + Fe2+ + 3 Acceptor + 3 H2O (R11816, EC 1.14.99.58). Catalysed by heme oxygenase (biliverdin-IX-beta and delta-forming): F8237_18730.
  Heme => Biliverdin-IX-beta + Fe2+. Heme + 3 Reduced acceptor + 3 Oxygen <=> Biliverdin-IX-beta + CO + Fe2+ + 3 Acceptor + 3 H2O (R11817, EC 1.14.99.58). Catalysed by heme oxygenase (biliverdin-IX-beta and delta-forming): F8237_18730.
  Cob(I)alamin => Cobamide coenzyme. ATP + Cob(I)alamin <=> Triphosphate + Cobamide coenzyme (R01492, EC 2.5.1.17). Catalysed by cob(I)alamin adenosyltransferase: F8237_11455; cob(I)alamin adenosyltransferase: cobO.
  Cobinamide => Adenosyl cobinamide. ATP + Cobinamide <=> Triphosphate + Adenosyl cobinamide (R07268, EC 2.5.1.17). Catalysed by cob(I)alamin adenosyltransferase: F8237_11455; cob(I)alamin adenosyltransferase: cobO.

Name of this pathway: Porphyrin metabolism - Bradyrhizobium betae
KEGG pathway bbet00860
Class: Metabolism > Metabolism of cofactors and vitamins

[Modules complete in this genome]
  Cobalamin biosynthesis, cobyrinate a,c-diamide => cobalamin (M00122)
  Cobalamin biosynthesis, aerobic, uroporphyrinogen III => precorrin 2 => cobyrinate a,c-diamide (M00925)
